Thiamine metabolism in Burkholderia sp. (strain CCGE1003)
Subsystem of Path2Models BMID000000141562, a genome-scale metabolic model of Burkholderia sp. (strain CCGE1003). It holds 11 reactions and 13 genes.
The model assigns no subsystems; reactions are grouped by the KEGG pathway of their KEGG reaction, so a group may be only a fragment of its pathway. Arrows are two-way because the pipeline did not curate directions.

reaction | equation | compartment | EC | gene rule | PMID
MNXR17317_i: glycine oxidase | 2-iminoacetate ⇌ glycine | intracellular | 1.4.3.19 | BC1003_3175 | -
MNXR48815_i: L-cysteine:[ThiI] sulfurtransferase | L-cysteine zwitterion + [Enzyme]-cysteine ⇌ L-alanine zwitterion + [Enzyme]-S-sulfanylcysteine | intracellular | 2.8.1.7 | BC1003_1166 or BC1003_6075 | -
MNXR55840_i: ATP:4-amino-2-methyl-5-phosphomethylpyrimidine phosphotransferase | 2-Methyl-4-amino-5-hydroxymethylpyrimidine diphosphate + ADP ⇌ ATP + 4-amino-2-methyl-5-phosphonatomethylpyrimidine(2-) | intracellular | 2.7.4.7 | BC1003_0736 or BC1003_1265 or MetaCyc_GBXV_1282_MONOMER | -
MNXR2985_i: ATP:4-amino-5-hydroxymethyl-2-methylpyrimidine 5-phosphotransferase | H(+) + ADP + 4-amino-2-methyl-5-phosphonatomethylpyrimidine(2-) ⇌ ATP + 4-amino-5-hydroxymethyl-2-methylpyrimidine | intracellular | 2.7.1.49 | BC1003_0736 or BC1003_1265 or MetaCyc_GBXV_1282_MONOMER | -
MNXR15334_i: R03472 | 4-amino-5-hydroxymethyl-2-methylpyrimidine ⇌ 5-amino-1-(5-phosphonato-D-ribosyl)imidazol-3-ium | intracellular | - | BC1003_1090 | -
MNXR55960_i: 2-methyl-4-amino-5-hydroxymethylpyrimidine-diphosphate:4-methyl-5-(2-phosphoethyl)-thiazole 2-methyl-4-aminopyridine-5-methenyltransferase | H(+) + 2-Methyl-4-amino-5-hydroxymethylpyrimidine diphosphate + 4-methyl-5-(2-phosphonatooxyethyl)thiazole(2-) ⇌ diphosphate(3-) + thiamine(1+) monophosphate(2-) | intracellular | 2.5.1.3 | BC1003_3172 or MetaCyc_GBXV_3231_MONOMER | -
MNXR55959_i: ATP:thiamin-phosphate phosphotransferase | ATP + thiamine(1+) monophosphate(2-) ⇌ ADP + Thiamine diphosphate | intracellular | 2.7.4.16 | BC1003_2975 or MetaCyc_GBXV_3027_MONOMER | -
MNXR55934_i: Thiamin diphosphate phosphohydrolase | H2O + Thiamine diphosphate ⇌ H(+) + thiamine(1+) monophosphate(2-) + phosphate | intracellular | 3.6.1.15 | BC1003_2975 | -
MNXR1819_i: 1-Deoxy-D-xylulose-5-phosphate pyruvate-lyase (carboxylating) | H(+) + pyruvate + D-glyceraldehyde 3-phosphate ⇌ CO(2) + 1-deoxy-D-xylulose 5-phosphate(2-) | intracellular | 2.2.1.7 | BC1003_4540 or MetaCyc_GBXV_4615_MONOMER | -
MNXR2946_i: ATP:4-methyl-5-(2-hydroxyethyl)-thiazole 2-phosphotransferase | H(+) + ADP + 4-methyl-5-(2-phosphonatooxyethyl)thiazole(2-) ⇌ ATP + 5-(2-hydroxyethyl)-4-methylthiazole | intracellular | 2.7.1.50 | MetaCyc_GBXV_3231_MONOMER | -
MNXR19154_i: 2-(2-carboxy-4-methylthiazol-5-yl)ethyl phosphate isomerase | 2-(2-carboxy-4-methylthiazol-5-yl)ethyl phosphate ⇌ (R,Z)- 2-(2-carboxy-4-methylthiazol-5(2H)-ylidene)ethyl phosphate | intracellular | 5.3.99.10 | - | -